EMBL GEMs Labilibacter aurantiacus HQYD1: Murein Biosynthesis
Organism: Labilibacter aurantiacus HQYD1
12 reactions and 6 genes.
The model file names no subsystems; reactions are grouped by the subsystem or pathway that their identifiers have in BiGG, VMH, KEGG or MetaCyc, so a group may be only a fragment of its pathway.

reaction | equation | compartment | EC | gene rule | PMID
Murein D,D-carboxypeptidase (murein5p3p) (periplasm) | H2O + Two linked disacharide pentapeptide and tripeptide murein units (uncrosslinked, middle of chain) → D-Alanine + Two linked disacharide tetrapeptide and tripeptide murein units (uncrosslinked, middle of chain) | periplasm | 3.4.16.4 | WP_075602620.1 | -
Murein L,D-carboxypeptidase (murein4p3p) (periplasm) | H2O + Two linked disacharide tetrapeptide and tripeptide murein units (uncrosslinked, middle of chain) → D-Alanine + Two linked disacharide tripeptide murein units (uncrosslinked, middle of chain) | periplasm | 3.4.17.13 | - | -
Murein polymerizing transglycosylase | 2 Undecaprenyl-diphospho-N-acetylmuramoyl-(N-acetylglucosamine)-L-ala-D-glu-meso-2,6-diaminopimeloyl-D-ala-D-ala [cytosol] → 2 H+ [cytosol] + 2 Undecaprenyl diphosphate [cytosol] + Two linked disacharide pentapeptide murein units (uncrosslinked, middle of chain) [periplasm] | several | - | WP_068474436.1 or WP_068475556.1 or WP_075602055.1 or WP_083634461.1 | -
Murein crosslinking transpeptidase 1A:(A2pm->D-ala) (periplasm) | Two linked disacharide pentapeptide murein units (uncrosslinked, middle of chain) → D-Alanine + Two disacharide linked murein units, pentapeptide crosslinked tetrapeptide (A2pm->D-ala) (middle of chain) | periplasm | - | WP_068474436.1 or WP_068474841.1 | -
Murein D,D-carboxypeptidase (murein5px4p) (periplasm) | H2O + Two disacharide linked murein units, pentapeptide crosslinked tetrapeptide (A2pm->D-ala) (middle of chain) → D-Alanine + Two disacharide linked murein units, tetrapeptide corsslinked tetrapeptide (A2pm->D-ala) (middle of chain) | periplasm | 3.4.16.4 | WP_075602620.1 | -
Murein crosslinking transpeptidase 1B:(A2pm->A2pm) (periplasm) | Two linked disacharide pentapeptide murein units (uncrosslinked, middle of chain) → D-Alanyl-D-alanine + Two disacharide linked murein units, pentapeptide corsslinked tripeptide (A2pm->A2pm) (middle of chain) | periplasm | - | WP_068474436.1 or WP_068474841.1 | -
Murein D,D-carboxypeptidase (murein5p5p) (periplasm) | H2O + Two linked disacharide pentapeptide murein units (uncrosslinked, middle of chain) → D-Alanine + Two linked disacharide pentapeptide and tetrapeptide murein units (uncrosslinked, middle of chain) | periplasm | 3.4.16.4 | WP_075602620.1 | -
Murein D,D-carboxypeptidase (murein5p4p) (periplasm) | H2O + Two linked disacharide pentapeptide and tetrapeptide murein units (uncrosslinked, middle of chain) → D-Alanine + Two linked disacharide tetrapeptide murein units (uncrosslinked, middle of chain) | periplasm | 3.4.16.4 | WP_075602620.1 | -
Murein L,D-carboxypeptidase (murein4p4p) (periplasm) | H2O + Two linked disacharide tetrapeptide murein units (uncrosslinked, middle of chain) → D-Alanine + Two linked disacharide tetrapeptide and tripeptide murein units (uncrosslinked, middle of chain) | periplasm | 3.4.17.13 | - | -
Murein polymerizing transglycosylase 2 (three linked units) | Undecaprenyl-diphospho-N-acetylmuramoyl-(N-acetylglucosamine)-L-ala-D-glu-meso-2,6-diaminopimeloyl-D-ala-D-ala [cytosol] + Two linked disacharide pentapeptide murein units (uncrosslinked, middle of chain) [periplasm] → H+ [cytosol] + Undecaprenyl diphosphate [cytosol] + Three linked disacharide pentapeptide murein units (uncrosslinked, middle of chain) [periplasm] | several | - | WP_068474436.1 or WP_083634461.1 | -
Murein crosslinking transpeptidase 1A:(A2pm->D-ala) (periplasm) | Three linked disacharide pentapeptide murein units (uncrosslinked, middle of chain) → 2 D-Alanine + Three disacharide linked murein units (pentapeptide crosslinked tetrapeptide (A2pm->D-ala) tetrapeptide corsslinked tetrapeptide (A2pm->D-ala)) (middle of chain) | periplasm | - | WP_068474436.1 or WP_068474841.1 | -
Murein D,D-carboxypeptidase (murein5px4px4p) (periplasm) | H2O + Three disacharide linked murein units (pentapeptide crosslinked tetrapeptide (A2pm->D-ala) tetrapeptide corsslinked tetrapeptide (A2pm->D-ala)) (middle of chain) → D-Alanine + Three disacharide linked murein units (tetrapeptide crosslinked tetrapeptide (A2pm->D-ala) & tetrapeptide corsslinked tetrapeptide (A2pm->D-ala)) (middle of chain) | periplasm | 3.4.16.4 | WP_075602620.1 | -

Genes: WP_068474436.1, WP_068474841.1, WP_075602620.1, WP_068475556.1, WP_075602055.1, WP_083634461.1